Fatty acid biosynthesis - Acinonyx jubatus (cheetah)
KEGG pathway aju00061
Organism: Acinonyx jubatus (cheetah) (Eukaryotes > Animals > Mammals > Carnivora)
Derived from the reference map by orthology, which does not show that the pathway is active here.
Class: Metabolism > Lipid metabolism

Fatty acid biosynthesis, elongation (module M00083, complete in this genome)
(1) Acetyl-[acyl-carrier protein] + Malonyl-[acyl-carrier protein] => Acetoacetyl-[acp]. Acetyl-[acyl-carrier protein] + Malonyl-[acyl-carrier protein] <=> Acetoacetyl-[acp] + CO2 + Acyl-carrier protein (R04355, EC 2.3.1.179, 2.3.1.85). Catalysed by fatty acid synthase, animal type: FASN (106986313); 3-oxoacyl-[acyl-carrier-protein] synthase II: OXSM (106988247).
(2) Acetoacetyl-[acp] <=> (3R)-3-Hydroxybutanoyl-[acyl-carrier protein]. (3R)-3-Hydroxybutanoyl-[acyl-carrier protein] + NADP+ <=> Acetoacetyl-[acp] + NADPH + H+ (R04533, EC 2.3.1.85, 1.1.1.-). Catalysed by fatty acid synthase, animal type: FASN; carbonyl reductase 4 / 3-oxoacyl-[acyl-carrier protein] reductase beta subunit: CBR4 (106988794).
(3) (3R)-3-Hydroxybutanoyl-[acyl-carrier protein] <=> But-2-enoyl-[acyl-carrier protein]. (3R)-3-Hydroxybutanoyl-[acyl-carrier protein] <=> But-2-enoyl-[acyl-carrier protein] + H2O (R04428, EC 2.3.1.85, 4.2.1.-). Catalysed by fatty acid synthase, animal type: FASN; 3-hydroxyacyl-thioester dehydratase, animal type: HTD2 (106968840).
(4) But-2-enoyl-[acyl-carrier protein] <=> Butyryl-[acp]. Butyryl-[acp] + NADP+ <=> But-2-enoyl-[acyl-carrier protein] + NADPH + H+ (R04430, EC 2.3.1.85, 1.3.1.-). Catalysed by fatty acid synthase, animal type: FASN; mitochondrial enoyl-[acyl-carrier protein] reductase / trans-2-enoyl-CoA reductase: MECR (106970375).
(5) Butyryl-[acp] + Malonyl-[acyl-carrier protein] => 3-Oxohexanoyl-[acp]. Butyryl-[acp] + Malonyl-[acyl-carrier protein] <=> 3-Oxohexanoyl-[acp] + CO2 + Acyl-carrier protein (R04952, EC 2.3.1.179, 2.3.1.85). Catalysed by fatty acid synthase, animal type: FASN; 3-oxoacyl-[acyl-carrier-protein] synthase II: OXSM.
(6) 3-Oxohexanoyl-[acp] <=> (3R)-3-Hydroxyhexanoyl-[acyl-carrier protein]. (3R)-3-Hydroxyhexanoyl-[acyl-carrier protein] + NADP+ <=> 3-Oxohexanoyl-[acp] + NADPH + H+ (R04953, EC 2.3.1.85, 1.1.1.-). Catalysed by fatty acid synthase, animal type: FASN; carbonyl reductase 4 / 3-oxoacyl-[acyl-carrier protein] reductase beta subunit: CBR4.
(7) (3R)-3-Hydroxyhexanoyl-[acyl-carrier protein] <=> trans-Hex-2-enoyl-[acp]. (3R)-3-Hydroxyhexanoyl-[acyl-carrier protein] <=> trans-Hex-2-enoyl-[acp] + H2O (R04954, EC 2.3.1.85, 4.2.1.-). Catalysed by fatty acid synthase, animal type: FASN; 3-hydroxyacyl-thioester dehydratase, animal type: HTD2.
(8) trans-Hex-2-enoyl-[acp] <=> Hexanoyl-[acp]. Hexanoyl-[acp] + NADP+ <=> trans-Hex-2-enoyl-[acp] + NADPH + H+ (R04956, EC 2.3.1.85, 1.3.1.-). Catalysed by fatty acid synthase, animal type: FASN; mitochondrial enoyl-[acyl-carrier protein] reductase / trans-2-enoyl-CoA reductase: MECR.
(9) Hexanoyl-[acp] + Malonyl-[acyl-carrier protein] => 3-Oxooctanoyl-[acp]. Hexanoyl-[acp] + Malonyl-[acyl-carrier protein] <=> 3-Oxooctanoyl-[acp] + CO2 + Acyl-carrier protein (R04957, EC 2.3.1.179, 2.3.1.85). Catalysed by fatty acid synthase, animal type: FASN; 3-oxoacyl-[acyl-carrier-protein] synthase II: OXSM.
(10) 3-Oxooctanoyl-[acp] <=> (3R)-3-Hydroxyoctanoyl-[acyl-carrier protein]. (3R)-3-Hydroxyoctanoyl-[acyl-carrier protein] + NADP+ <=> 3-Oxooctanoyl-[acp] + NADPH + H+ (R04536, EC 2.3.1.85, 1.1.1.-). Catalysed by fatty acid synthase, animal type: FASN; carbonyl reductase 4 / 3-oxoacyl-[acyl-carrier protein] reductase beta subunit: CBR4.
(11) (3R)-3-Hydroxyoctanoyl-[acyl-carrier protein] <=> trans-Oct-2-enoyl-[acp]. (3R)-3-Hydroxyoctanoyl-[acyl-carrier protein] <=> trans-Oct-2-enoyl-[acp] + H2O (R04537, EC 2.3.1.85, 4.2.1.-). Catalysed by fatty acid synthase, animal type: FASN; 3-hydroxyacyl-thioester dehydratase, animal type: HTD2.
(12) trans-Oct-2-enoyl-[acp] <=> Octanoyl-[acp]. Octanoyl-[acp] + NADP+ <=> trans-Oct-2-enoyl-[acp] + NADPH + H+ (R04959, EC 2.3.1.85, 1.3.1.-). Catalysed by fatty acid synthase, animal type: FASN; mitochondrial enoyl-[acyl-carrier protein] reductase / trans-2-enoyl-CoA reductase: MECR.
(13) Octanoyl-[acp] + Malonyl-[acyl-carrier protein] => 3-Oxodecanoyl-[acp]. Octanoyl-[acp] + Malonyl-[acyl-carrier protein] <=> 3-Oxodecanoyl-[acp] + CO2 + Acyl-carrier protein (R04960, EC 2.3.1.179, 2.3.1.85). Catalysed by fatty acid synthase, animal type: FASN; 3-oxoacyl-[acyl-carrier-protein] synthase II: OXSM.
(14) 3-Oxodecanoyl-[acp] <=> (3R)-3-Hydroxydecanoyl-[acyl-carrier protein]. (3R)-3-Hydroxydecanoyl-[acyl-carrier protein] + NADP+ <=> 3-Oxodecanoyl-[acp] + NADPH (R04534, EC 2.3.1.85, 1.1.1.-). Catalysed by fatty acid synthase, animal type: FASN; carbonyl reductase 4 / 3-oxoacyl-[acyl-carrier protein] reductase beta subunit: CBR4.
(15) (3R)-3-Hydroxydecanoyl-[acyl-carrier protein] <=> trans-Dec-2-enoyl-[acp]. (3R)-3-Hydroxydecanoyl-[acyl-carrier protein] <=> trans-Dec-2-enoyl-[acp] + H2O (R04535, EC 2.3.1.85, 4.2.1.-). Catalysed by fatty acid synthase, animal type: FASN; 3-hydroxyacyl-thioester dehydratase, animal type: HTD2.
(16) trans-Dec-2-enoyl-[acp] <=> Decanoyl-[acp]. Decanoyl-[acp] + NADP+ <=> trans-Dec-2-enoyl-[acp] + NADPH + H+ (R04962, EC 2.3.1.85, 1.3.1.-). Catalysed by fatty acid synthase, animal type: FASN; mitochondrial enoyl-[acyl-carrier protein] reductase / trans-2-enoyl-CoA reductase: MECR.
(17) Decanoyl-[acp] + Malonyl-[acyl-carrier protein] => 3-Oxododecanoyl-[acp]. Decanoyl-[acp] + Malonyl-[acyl-carrier protein] <=> 3-Oxododecanoyl-[acp] + CO2 + Acyl-carrier protein (R04963, EC 2.3.1.179, 2.3.1.85). Catalysed by fatty acid synthase, animal type: FASN; 3-oxoacyl-[acyl-carrier-protein] synthase II: OXSM.
(18) 3-Oxododecanoyl-[acp] <=> (3R)-3-Hydroxydodecanoyl-[acyl-carrier protein]. (3R)-3-Hydroxydodecanoyl-[acyl-carrier protein] + NADP+ <=> 3-Oxododecanoyl-[acp] + NADPH + H+ (R04964, EC 2.3.1.85, 1.1.1.-). Catalysed by fatty acid synthase, animal type: FASN; carbonyl reductase 4 / 3-oxoacyl-[acyl-carrier protein] reductase beta subunit: CBR4.
(19) (3R)-3-Hydroxydodecanoyl-[acyl-carrier protein] <=> trans-Dodec-2-enoyl-[acp]. (3R)-3-Hydroxydodecanoyl-[acyl-carrier protein] <=> trans-Dodec-2-enoyl-[acp] + H2O (R04965, EC 2.3.1.85, 4.2.1.-). Catalysed by fatty acid synthase, animal type: FASN; 3-hydroxyacyl-thioester dehydratase, animal type: HTD2.
(20) trans-Dodec-2-enoyl-[acp] <=> Dodecanoyl-[acyl-carrier protein]. Dodecanoyl-[acyl-carrier protein] + NADP+ <=> trans-Dodec-2-enoyl-[acp] + NADPH + H+ (R04725, EC 2.3.1.85, 1.3.1.-). Catalysed by fatty acid synthase, animal type: FASN; mitochondrial enoyl-[acyl-carrier protein] reductase / trans-2-enoyl-CoA reductase: MECR.
(21) Dodecanoyl-[acyl-carrier protein] + Malonyl-[acyl-carrier protein] => 3-Oxotetradecanoyl-[acp]. Dodecanoyl-[acyl-carrier protein] + Malonyl-[acyl-carrier protein] <=> 3-Oxotetradecanoyl-[acp] + CO2 + Acyl-carrier protein (R04726, EC 2.3.1.179, 2.3.1.85). Catalysed by fatty acid synthase, animal type: FASN; 3-oxoacyl-[acyl-carrier-protein] synthase II: OXSM.
(22) 3-Oxotetradecanoyl-[acp] <=> (3R)-3-Hydroxytetradecanoyl-[acyl-carrier protein]. (3R)-3-Hydroxytetradecanoyl-[acyl-carrier protein] + NADP+ <=> 3-Oxotetradecanoyl-[acp] + NADPH + H+ (R04566, EC 2.3.1.85, 1.1.1.-). Catalysed by fatty acid synthase, animal type: FASN; carbonyl reductase 4 / 3-oxoacyl-[acyl-carrier protein] reductase beta subunit: CBR4.
(23) (3R)-3-Hydroxytetradecanoyl-[acyl-carrier protein] <=> trans-Tetradec-2-enoyl-[acp]. (3R)-3-Hydroxytetradecanoyl-[acyl-carrier protein] <=> trans-Tetradec-2-enoyl-[acp] + H2O (R04568, EC 2.3.1.85, 4.2.1.-). Catalysed by fatty acid synthase, animal type: FASN; 3-hydroxyacyl-thioester dehydratase, animal type: HTD2.
(24) trans-Tetradec-2-enoyl-[acp] <=> Tetradecanoyl-[acp]. Tetradecanoyl-[acp] + NADP+ <=> trans-Tetradec-2-enoyl-[acp] + NADPH + H+ (R04967, EC 2.3.1.85, 1.3.1.-). Catalysed by fatty acid synthase, animal type: FASN; mitochondrial enoyl-[acyl-carrier protein] reductase / trans-2-enoyl-CoA reductase: MECR.
(25) Tetradecanoyl-[acp] + Malonyl-[acyl-carrier protein] => 3-Oxohexadecanoyl-[acp]. Tetradecanoyl-[acp] + Malonyl-[acyl-carrier protein] <=> 3-Oxohexadecanoyl-[acp] + CO2 + Acyl-carrier protein (R04968, EC 2.3.1.179, 2.3.1.85). Catalysed by fatty acid synthase, animal type: FASN; 3-oxoacyl-[acyl-carrier-protein] synthase II: OXSM.
(26) 3-Oxohexadecanoyl-[acp] <=> (3R)-3-Hydroxypalmitoyl-[acyl-carrier protein]. (3R)-3-Hydroxypalmitoyl-[acyl-carrier protein] + NADP+ <=> 3-Oxohexadecanoyl-[acp] + NADPH + H+ (R04543, EC 2.3.1.85, 1.1.1.-). Catalysed by fatty acid synthase, animal type: FASN; carbonyl reductase 4 / 3-oxoacyl-[acyl-carrier protein] reductase beta subunit: CBR4.
(27) (3R)-3-Hydroxypalmitoyl-[acyl-carrier protein] <=> trans-Hexadec-2-enoyl-[acp]. (3R)-3-Hydroxypalmitoyl-[acyl-carrier protein] <=> trans-Hexadec-2-enoyl-[acp] + H2O (R04544, EC 2.3.1.85, 4.2.1.-). Catalysed by fatty acid synthase, animal type: FASN; 3-hydroxyacyl-thioester dehydratase, animal type: HTD2.
(28) trans-Hexadec-2-enoyl-[acp] <=> Hexadecanoyl-[acp]. Hexadecanoyl-[acp] + NADP+ <=> trans-Hexadec-2-enoyl-[acp] + NADPH + H+ (R04970, EC 2.3.1.85, 1.3.1.-). Catalysed by fatty acid synthase, animal type: FASN; mitochondrial enoyl-[acyl-carrier protein] reductase / trans-2-enoyl-CoA reductase: MECR.

Fatty acid biosynthesis, initiation (module M00082, complete in this genome)
(1) Acetyl-CoA <=> Malonyl-CoA. ATP + Acetyl-CoA + HCO3- <=> ADP + Orthophosphate + Malonyl-CoA (R00742, EC 6.4.1.2). Catalysed by acetyl-CoA carboxylase / biotin carboxylase 2: ACACB (106979653); acetyl-CoA carboxylase / biotin carboxylase 1: ACACA (106980419).
(2) Malonyl-CoA => Malonyl-[acyl-carrier protein]. Malonyl-CoA + Acyl-carrier protein <=> CoA + Malonyl-[acyl-carrier protein] (R01626, EC 2.3.1.39, 2.3.1.85). Catalysed by [acyl-carrier-protein] S-malonyltransferase: MCAT (106967298); fatty acid synthase, animal type: FASN.
(3) From the substrate of step 1: Acetyl-CoA => Acetyl-[acyl-carrier protein]. Acetyl-CoA + Acyl-carrier protein <=> CoA + Acetyl-[acyl-carrier protein] (R01624, EC 2.3.1.85). Catalysed by fatty acid synthase, animal type: FASN.
(4) Acetyl-[acyl-carrier protein] + Malonyl-[acyl-carrier protein] => Acetoacetyl-[acp]. Reaction R04355 (FASN, OXSM), as in step 1 of module M00083.

Further reactions
Hexadecanoic acid => Palmitoyl-CoA. ATP + Hexadecanoic acid + CoA <=> AMP + Palmitoyl-CoA + Diphosphate (R01280, EC 6.2.1.3). Catalysed by long-chain-fatty-acid---CoA ligase: ACSL6 (106970715), ACSL4 (106973154), ACSL3 (106975910), ACSL1 (106979331), ACSL5 (106984757); long-chain-fatty-acid---CoA ligase: 106975481, 106975483, ACSBG1 (106988492).
Acyl-[acyl-carrier protein] + Malonyl-[acyl-carrier protein] => 3-Oxoacyl-[acyl-carrier protein]. Acyl-[acyl-carrier protein] + Malonyl-[acyl-carrier protein] <=> 3-Oxoacyl-[acyl-carrier protein] + CO2 + Acyl-carrier protein (R02768, EC 2.3.1.179). Catalysed by 3-oxoacyl-[acyl-carrier-protein] synthase II: OXSM.
3-Oxoacyl-[acyl-carrier protein] <=> (3R)-3-Hydroxyacyl-[acyl-carrier protein]. (3R)-3-Hydroxyacyl-[acyl-carrier protein] + NADP+ <=> 3-Oxoacyl-[acyl-carrier protein] + NADPH + H+ (R02767, EC 1.1.1.-). Catalysed by carbonyl reductase 4 / 3-oxoacyl-[acyl-carrier protein] reductase beta subunit: CBR4.
(3R)-3-Hydroxyacyl-[acyl-carrier protein] <=> trans-2,3-Dehydroacyl-[acyl-carrier protein]. (3R)-3-Hydroxyacyl-[acyl-carrier protein] <=> trans-2,3-Dehydroacyl-[acyl-carrier protein] + H2O (R10208, EC 4.2.1.-). Catalysed by 3-hydroxyacyl-thioester dehydratase, animal type: HTD2.
trans-2,3-Dehydroacyl-[acyl-carrier protein] <=> Acyl-[acyl-carrier protein]. Acyl-[acyl-carrier protein] + NADP+ <=> trans-2,3-Dehydroacyl-[acyl-carrier protein] + NADPH + H+ (R01404, EC 1.3.1.-). Catalysed by fatty acid synthase, animal type: FASN; mitochondrial enoyl-[acyl-carrier protein] reductase / trans-2-enoyl-CoA reductase: MECR.
Hexadecanoyl-[acp] + Malonyl-[acyl-carrier protein] => 3-Oxostearoyl-[acp]. Hexadecanoyl-[acp] + Malonyl-[acyl-carrier protein] <=> 3-Oxostearoyl-[acp] + Acyl-carrier protein + CO2 (R07762, EC 2.3.1.179). Catalysed by 3-oxoacyl-[acyl-carrier-protein] synthase II: OXSM.
Tetradecanoyl-[acp] => Tetradecanoic acid. Tetradecanoyl-[acp] + H2O <=> Acyl-carrier protein + Tetradecanoic acid (R08159, EC 3.1.2.14). Catalysed by fatty acid synthase, animal type: FASN.
Hexadecanoyl-[acp] => Hexadecanoic acid. Hexadecanoyl-[acp] + H2O <=> Acyl-carrier protein + Hexadecanoic acid (R01706, EC 2.3.1.85). Catalysed by fatty acid synthase, animal type: FASN.
Malonyl-CoA + Acetyl-CoA => Long-chain fatty acid. Acetyl-CoA + n Malonyl-CoA + 2n NADPH + 2n H+ <=> Long-chain fatty acid + n CO2 + 2n NADP+ + (n+1) CoA + n H2O (R05188, EC 2.3.1.85). Catalysed by fatty acid synthase, animal type: FASN.
Long-chain fatty acid => Long-chain acyl-CoA. ATP + Long-chain fatty acid + CoA <=> AMP + Diphosphate + Long-chain acyl-CoA (R00390, EC 6.2.1.3). Catalysed by long-chain-fatty-acid---CoA ligase: ACSL6, ACSL4, ACSL3, ACSL1, ACSL5; long-chain-fatty-acid---CoA ligase: 106975481, 106975483, ACSBG1.
Malonate => Malonyl-CoA. ATP + Malonate + CoA <=> AMP + Diphosphate + Malonyl-CoA (R12300, EC 6.2.1.76, 6.2.1.-). Catalysed by malonyl-CoA/methylmalonyl-CoA synthetase: ACSF3 (106973497).

Other genes on the map
HSD17B8 (106976117): (3R)-3-hydroxyacyl-CoA dehydrogenase [K13370; EC 1.1.1.62, 1.1.1.239]

Modules complete in this genome
beta-Oxidation, acyl-CoA synthesis (M00086)
Fatty acid biosynthesis, initiation (M00082)
Fatty acid biosynthesis, elongation (M00083)
Fatty acid biosynthesis in mitochondria, animals (M00873)
